Aromatic Compounds Degradation, B Ketoadipate pathway in Streptomyces uncialis DCA2648
Subsystem of EMBL GEMs Streptomyces uncialis DCA2648, a genome-scale metabolic model of Streptomyces uncialis DCA2648. It holds 6 reactions and 6 genes.
The model file names no subsystems; reactions are grouped by the subsystem or pathway that their identifiers have in BiGG, VMH, KEGG or MetaCyc, so a group may be only a fragment of its pathway.

- 4-Hydroxybenzoate + H+ + Nicotinamide adenine dinucleotide phosphate - reduced + O2 => H2O + Nicotinamide adenine dinucleotide phosphate + 3,4-Dihydroxybenzoate in the cytosol. 4 hydroxybenzoate NADPHoxygen oxidoreductase  3 hydroxylating (EC 1.14.13.33), encoded by WP_073785933.1.
- O2 + 3,4-Dihydroxybenzoate => 2 H+ + Cis,cis-Butadiene-1,2,4-tricarboxylate in the cytosol. Protocatechuate 3 4 dioxygenase (EC 1.13.11.3), encoded by pcaG [WP_073785926_1] and WP_079184455.1.
- H+ + Cis,cis-Butadiene-1,2,4-tricarboxylate => 4-Carboxymuconolactone in the cytosol. MUCCY kt (EC 5.5.1.2), encoded by WP_073785929.1.
- H+ + 4-Carboxymuconolactone => CO2 + 5-Oxo-4,5-dihydrofuran-2-acetate in the cytosol. 4CMLCL kt (EC 4.1.1.44), no gene assigned.
- H2O + 5-Oxo-4,5-dihydrofuran-2-acetate => H+ + 3-Oxoadipate in the cytosol. 3-oxoadipate enol-lactone hydrolase (EC 3.1.1.24), encoded by WP_073785931.1 or WP_073790174.1.
- Succinyl-CoA + 3-Oxoadipate => 3-Oxoadipyl-CoA + Succinate in the cytosol. 3-oxoadipate CoA-transferase (EC 2.8.3.6), no gene assigned.

Genes: WP_073785933.1, WP_073785929.1, WP_073785931.1, WP_073790174.1, pcaG, WP_079184455.1